MapMan bin: Protein translocation > endoplasmic reticulum > GET post-translational insertion system > GET4-GET5 scaffold subcomplex > GET3-recruitment component GET4
Species: Saccharum spontaneum
Database: MapMan bin assignment (PLAZA 5.0)
Identifier: 23.3.2.3.1
Parent bin: Protein translocation > endoplasmic reticulum > GET post-translational insertion system > GET4-GET5 scaffold subcomplex

Genes assigned to this bin (5):
Sspon.03G0021430-2B Sspon.03G0021430-4D Sspon.03G0036100-1B Sspon.03G0036100-2C Sspon.03G0047080-1D
